A KEGG organism pathway
Organism: Latimeria chalumnae (coelacanth) (Eukaryotes > Animals > Fishes > Coelacanthiformes)
Projected from a reference pathway through KEGG orthologs, so not all of it need apply to this organism.

Interactions and regulation (reference wiring, genes placed by orthology)
  Key: -> activation, -| inhibition, => induced expression, =| repressed expression, --- binding, -+- dissociation, ..> indirect effect, -/- lost interaction, ... state change.
  ATM phosphorylates BRCA1
  BRCA1 --- BRIP1; BARD1; RBBP8; PALB2; ABRAXAS1
  BRCA1 is linked to BRCA2 and SEM1 (relation type not given)
  RBBP8 --- MRE11A
  BRIP1 --- TOPBP1
  BRCA2 --- SEM1
  PALB2 --- BRCA2
  RAD50 --- MRE11A; RBBP8
  RAD50 is linked to NBN (relation type not given)
  BABAM1 --- BRCC3; ABRAXAS1
  BABAM1 is linked to UIMC1 (relation type not given)
  SYCP3 -| BRCA2

Genes
  PNPT1 (102356946): polyribonucleotide nucleotidyltransferase [K00962; EC 2.7.7.8]
  CDK1 (102364653): cyclin dependent kinase 1 [K02087; EC 2.7.11.22, 2.7.11.23]
  CDK2 (102366560): cyclin dependent kinase 2 [K02206; EC 2.7.11.22]
  102367189: cyclin-dependent kinase 2-like [K02206; EC 2.7.11.22]
  MCM5 (102355068): minichromosome maintenance complex component 5 [K02209; EC 5.6.2.3]
  MCM7 (102354377): DNA replication licensing factor MCM7 [K02210; EC 5.6.2.3]
  MCM4 (102352679): DNA replication licensing factor MCM4 [K02212; EC 5.6.2.3]
  CHEK1 (102357495): checkpoint kinase 1 [K02216; EC 2.7.11.1]
  POLD1 (102357683): DNA polymerase delta subunit 1 [K02327; EC 2.7.7.7]
  POLD2 (102365244): DNA polymerase delta subunit 2 [K02328]
  MCM2 (102350529): minichromosome maintenance complex component 2 [K02540; EC 5.6.2.3]
  MCM3 (102361476): minichromosome maintenance complex component 3 [K02541; EC 5.6.2.3]
  MCM6 (102360691): DNA replication licensing factor MCM6 [K02542; EC 5.6.2.3]
  RAD1 (102357110): cell cycle checkpoint protein [K02830; EC 3.1.11.2]
  SSBP1 (102352820): single stranded DNA binding protein 1 [K03111]
  TOP3B (102346604): DNA topoisomerase III [K03165; EC 5.6.2.1]
  TOP3A (102352038): DNA topoisomerase III [K03165; EC 5.6.2.1]
  POLD3 (102350917): DNA polymerase delta subunit 3 [K03504]
  POLD4 (102361704): DNA polymerase delta subunit 4 [K03505]
  TP53 (102366539): tumor protein p53 [K04451]
  RAD51 (102352280): RAD51 recombinase [K04482]
  ATM (102347668): ATM serine/threonine kinase [K04728; EC 2.7.11.1]
  ATR (102354343): ATR serine/threonine kinase [K06640; EC 2.7.11.1]
  CHEK2 (102362683): checkpoint kinase 2 [K06641; EC 2.7.11.1]
  RAD17 (102352608): cell cycle checkpoint protein [K06662]
  RPA1 (102356805): replication protein A 70 kDa DNA-binding subunit-like [K07466]
  MLH1 (102345319): DNA mismatch repair protein MLH1 [K08734]
  MSH6 (102366015): DNA mismatch repair protein MSH6 [K08737]
  BRCA2 (102351607): BRCA2, DNA repair associated [K08775]
  MUS81 (102364809): crossover junction endonuclease MUS81 [K08991; EC 3.1.22.-]
  SLX4 (102346002): SLX4 structure-specific endonuclease subunit [K10484]
  UBE2NA (102357295): ubiquitin conjugating enzyme E2 N [K10580; EC 2.3.2.23]
  HERC2 (102365741): HECT and RLD domain containing E3 ubiquitin protein ligase 2 [K10595; EC 2.3.2.26]
  BRCA1 (102353765): BRCA1, DNA repair associated [K10605; EC 2.3.2.27]
  RAD18 (102346340): RAD18, E3 ubiquitin protein ligase [K10627; EC 2.3.2.27]
  RNF8 (102366923): ring finger protein 8 [K10667; EC 2.3.2.27]
  BARD1 (102364283): BRCA1 associated RING domain 1 [K10683]
  UBE2V1 (102357338): ubiquitin-conjugating enzyme E2 variant [K10704]
  TOPBP1 (102357827): topoisomerase (DNA) II binding protein 1 [K10728]
  RECQL4 (102362464): ATP-dependent DNA helicase Q4 [K10730; EC 5.6.2.4]
  RPA2 (102363871): replication factor A2 [K10739]
  RPA3 (102346821): replication factor A3 [K10740]
  DNA2 (102365891): DNA replication ATP-dependent helicase/nuclease Dna2 [K10742; EC 5.6.2.3, 3.1.-.-]
  EXO1 (102356391): exonuclease 1 [K10746; EC 3.1.-.-]
  LIG1 (102366909): DNA ligase 1 [K10747; EC 6.5.1.1, 6.5.1.6, 6.5.1.7]
  MRE11A (102358712): double-strand break repair protein MRE11 [K10865]
  RAD50 (102346081): DNA repair protein RAD50 [K10866; EC 3.6.-.-]
  NBN (102355701): nibrin [K10867]
  RAD51B (102356077): RAD51-like protein 1 [K10869]
  RAD51C (102352445): RAD51-like protein 2 [K10870]
  RAD51D (102349148): RAD51-like protein 3 [K10871]
  RAD52 (102358468): DNA repair and recombination protein RAD52 [K10873]
  RAD54B (102365766): DNA repair and recombination protein RAD54B [K10877; EC 5.6.2.-]
  XRCC3 (102362252): DNA-repair protein XRCC3 [K10880]
  SEM1 (102347489): SEM1, 26S proteasome complex subunit [K10881]
  FANCM (102366771): fanconi anemia group M protein [K10896]
  PALB2 (102348746): partner and localizer of BRCA2 [K10897]
  WRN (102350127): werner syndrome ATP-dependent helicase [K10900; EC 5.6.2.4]
  BLM (102363674): bloom syndrome protein [K10901; EC 5.6.2.4]
  RECQL5 (102351961): ATP-dependent DNA helicase Q5 [K10902; EC 5.6.2.4]
  HUS1 (102352975): HUS1 checkpoint protein [K10903]
  ATRIP (102353322): ATR interacting protein [K10905]
  RMI1 (102348612): RecQ-mediated genome instability protein 1 [K10990]
  RAD9A (102361438): cell cycle checkpoint control protein RAD9A [K10994; EC 3.1.11.2]
  RTEL1 (102348695): regulator of telomere elongation helicase 1 [K11136; EC 5.6.2.3]
  102345177: histone H2AX [K11251]
  102345261: histone H2A-beta, sperm-like [K11251]
  102346364: histone H2A-like [K11251]
  102352694: core histone macro-H2A.1 [K11251]
  102354228: histone H2A type 2-B [K11251]
  102357499: histone H2A-like [K11251]
  102357785: core histone macro-H2A.2 [K11251]
  102361001: histone H2A.V [K11251]
  PDS5A (102350463): PDS5 cohesin associated factor A [K11267]
  PDS5B (102350908): PDS5 cohesin associated factor B [K11267]
  102346099: histone H1.2-like [K11275]
  102349420: histone H1-like [K11275]
  102351660: histone H1-like [K11275]
  102353709: histone H1x-like [K11275]
  102353964: histone H1x-like [K11275]
  102356328: histone H1.0-B-like [K11275]
  102356612: histone H1.0-B-like [K11275]
  102356872: histone H1.0-like [K11275]
  102359399: histone H1.2-like [K11275]
  102363392: histone H1.0-B [K11275]
  106702090: protamine-like [K11275]
  BRCC3 (102361163): BRCA1/BRCA2-containing complex subunit 3 [K11864; EC 3.4.19.-]
  SLX1B (102355250): structure-specific endonuclease subunit SLX1 [K15078; EC 3.6.1.-]
  PIF1 (102363469): PIF1 5'-to-3' DNA helicase [K15255; EC 5.6.2.3]
  GEN1 (102346466): holliday junction resolvase GEN1/YEN1 [K15338; EC 3.1.-.-]
  BRIP1 (102358812): fanconi anemia group J protein [K15362; EC 5.6.2.3]
  RMI2 (102353742): RecQ-mediated genome instability protein 2 [K15365]
  PIAS4A (102350892): protein inhibitor of activated STAT 4 [K16065; EC 2.3.2.27]
  SYCP3 (102358459): synaptonemal complex protein 3 [K19528]
  RBBP8 (102367018): DNA endonuclease RBBP8 [K20773; EC 3.1.-.-]
  ABRAXAS1 (102345415): BRCA1-A complex subunit Abraxas [K20774]
  UIMC1 (102366408): BRCA1-A complex subunit RAP80 [K20775]
  BABAM1 (102359707): BRISC and BRCA1 A complex member 1 [K20776]
  RNF168 (102364509): ring finger protein 168 [K20779; EC 2.3.2.31]
  MDC1 (102348909): mediator of DNA damage checkpoint protein 1 [K20780]
  TP53BP1 (102355719): tumor suppressor p53-binding protein 1 [K20915]
  FIGNL1 (102350979): fidgetin like 1 [K22766; EC 5.6.2.-]
  SMC5 (102363062): structural maintenance of chromosomes protein 5 [K22803]
  SMC6 (102346035): structural maintenance of chromosomes protein 6 [K22804]
  SPIDR (102353213): DNA repair-scaffolding protein [K22806]
  102357496: DNA repair-scaffolding protein [K22806]
  NSMCE1 (102359822): NSE1 homolog, SMC5-SMC6 complex component [K22817; EC 2.3.2.27]
  NDNL2 (102350471): non-structural maintenance of chromosomes element 3 [K22823]
  NSMCE4A (102345952): non-structural maintenance of chromosomes element 4 [K22825]
  ZSWIM7 (102350458): zinc finger SWIM domain-containing protein 7 [K25770]

Name of this pathway: Homologous recombination - Latimeria chalumnae (coelacanth)
KEGG pathway lcm03440
Class: Genetic Information Processing > Replication and repair
